EMBL GEMs Syntrophothermus lipocalidus DSM 12680: Membrane Lipid Metabolism
Organism: Syntrophothermus lipocalidus DSM 12680
49 reactions and 25 genes.
The model file names no subsystems; reactions are grouped by the subsystem or pathway that their identifiers have in BiGG, VMH, KEGG or MetaCyc, so a group may be only a fragment of its pathway.

- Butanoyl-CoA + FAD ⇌ Crotonoyl-CoA + FADH2 in the cytosol. Acyl-CoA dehydrogenase (butanoyl-CoA) (EC 1.3.99.3), encoded by WP_013174641.1 or WP_013175056.1 or WP_013176232.1.
- (S)-3-Hydroxybutanoyl-CoA ⇌ Crotonoyl-CoA + H2O in the cytosol. 3-hydroxyacyl-CoA dehydratase (3-hydroxybutanoyl-CoA) (EC 4.2.1.55), encoded by WP_013174672.1 or WP_013174688.1 or WP_013175409.1 or WP_013176238.1 or WP_013176341.1 or WP_083761939.1.
- FAD + Hexanoyl-CoA (n-C6:0CoA) ⇌ FADH2 + Trans-Hex-2-enoyl-CoA in the cytosol. Acyl-CoA dehydrogenase (hexanoyl-CoA) (EC 1.3.99.3), encoded by WP_013174641.1 or WP_013175056.1 or WP_013176232.1.
- (S)-3-Hydroxyhexanoyl-CoA ⇌ H2O + Trans-Hex-2-enoyl-CoA in the cytosol. 3-hydroxyacyl-CoA dehydratase (3-hydroxyhexanoyl-CoA) (EC 4.2.1.74), encoded by WP_013174672.1 or WP_013174688.1 or WP_013176238.1 or WP_013176341.1 or WP_083761939.1.
- FAD + Octanoyl-CoA (n-C8:0CoA) ⇌ FADH2 + Trans-Oct-2-enoyl-CoA in the cytosol. Acyl-CoA dehydrogenase (octanoyl-CoA) (EC 1.3.99.3), encoded by WP_013174641.1 or WP_013175056.1 or WP_013176232.1.
- (S)-3-Hydroxyoctanoyl-CoA ⇌ H2O + Trans-Oct-2-enoyl-CoA in the cytosol. 3-hydroxyacyl-CoA dehydratase (3-hydroxyoctanoyl-CoA) (EC 4.2.1.74), encoded by WP_013174672.1 or WP_013174688.1 or WP_013176238.1 or WP_013176341.1 or WP_083761939.1.
- Dodecanoyl-CoA (n-C12:0CoA) + FAD → Trans-Dodec-2-enoyl-CoA + FADH2 in the cytosol. Acyl-CoA dehydrogenase (dodecanoyl-CoA) (EC 1.3.99.3), encoded by WP_013174641.1 or WP_013175056.1 or WP_013176232.1.
- (S)-3-Hydroxydodecanoyl-CoA ⇌ Trans-Dodec-2-enoyl-CoA + H2O in the cytosol. 3-hydroxyacyl-CoA dehydratase (3-hydroxydodecanoyl-CoA) (EC 4.2.1.74), encoded by WP_013174672.1 or WP_013174688.1 or WP_013176238.1 or WP_013176341.1 or WP_083761939.1.
- FAD + Tetradecanoyl-CoA (n-C14:0CoA) ⇌ FADH2 + Trans-Tetradec-2-enoyl-CoA in the cytosol. Acyl-CoA dehydrogenase (tetradecanoyl-CoA) (EC 1.3.99.3), encoded by WP_013174641.1 or WP_013175056.1 or WP_013176232.1.
- Tetradecenoyl-CoA (n-C14:1CoA) ⇌ Trans-Tetradec-2-enoyl-CoA in the cytosol. 3-cis-2-trans-enoyl-CoA isomerase (EC 5.3.3.8), encoded by WP_013174672.1 or WP_013174688.1 or WP_013175530.1 or WP_013176341.1 or WP_083761939.1.
- (S)-3-Hydroxytetradecanoyl-CoA ⇌ H2O + Trans-Tetradec-2-enoyl-CoA in the cytosol. 3-hydroxyacyl-CoA dehydratase (3-hydroxytetradecanoyl-CoA) (EC 4.2.1.74), encoded by WP_013174672.1 or WP_013174688.1 or WP_013176238.1 or WP_013176341.1 or WP_083761939.1.
- FAD + Stearoyl-CoA (n-C18:0CoA) ⇌ FADH2 + Trans-Octadec-2-enoyl-CoA in the cytosol. Acyl-CoA dehydrogenase (octadecanoyl-CoA), encoded by WP_013174641.1 or WP_013175056.1 or WP_013176232.1.
- Octadecenoyl-CoA (n-C18:1CoA) ⇌ Trans-Octadec-2-enoyl-CoA in the cytosol. 3-cis-2-trans-enoyl-CoA isomerase (EC 5.3.3.8), encoded by WP_013174672.1 or WP_013174688.1 or WP_013175530.1 or WP_013176341.1 or WP_083761939.1.
- (S)-3-Hydroxyoctadecanoyl-CoA ⇌ H2O + Trans-Octadec-2-enoyl-CoA in the cytosol. 3-hydroxyacyl-CoA dehydratase (3-hydroxyoctadecanoyl-CoA) (EC 4.2.1.134), encoded by WP_013174672.1 or WP_013174688.1 or WP_013176341.1 or WP_083761939.1.
- Hexadecenoyl-CoA (n-C16:1CoA) ⇌ Trans-Hexadec-2-enoyl-CoA in the cytosol. 3-cis-2-trans-enoyl-CoA isomerase (EC 5.3.3.8), encoded by WP_013174672.1 or WP_013174688.1 or WP_013175530.1 or WP_013176341.1 or WP_083761939.1.
- FAD + Palmitoyl-CoA (n-C16:0CoA) ⇌ FADH2 + Trans-Hexadec-2-enoyl-CoA in the cytosol. Acyl-CoA dehydrogenase (hexadecanoyl-CoA) (EC 1.3.99.3), encoded by WP_013174641.1 or WP_013175056.1 or WP_013176232.1.
- (S)-3-Hydroxyhexadecanoyl-CoA ⇌ H2O + Trans-Hexadec-2-enoyl-CoA in the cytosol. 3-hydroxyacyl-CoA dehydratase (3-hydroxyhexadecanoyl-CoA) (EC 4.2.1.74), encoded by WP_013174672.1 or WP_013174688.1 or WP_013176238.1 or WP_013176341.1 or WP_083761939.1.
- 2 Acetyl-CoA ⇌ Acetoacetyl-CoA + CoA in the cytosol. Acetyl-CoA C-acetyltransferase (EC 2.3.1.9), encoded by WP_013174472.1 or WP_013174651.1 or WP_013174763.1 or WP_013175062.1 or WP_013175411.1 or WP_013176138.1 or WP_013176141.1.
- Acetoacetyl-CoA + H+ + NADH ⇌ (S)-3-Hydroxybutanoyl-CoA + NAD+ in the cytosol. 3-hydroxyacyl-CoA dehydrogenase (acetoacetyl-CoA) (EC 1.1.1.35), encoded by WP_013175580.1 or WP_013176237.1 or WP_041433318.1.
- (S)-3-Hydroxybutanoyl-CoA + NAD+ → Acetoacetyl-CoA + H+ + NADH in the cytosol. 3-hydroxyacyl-CoA dehydrogenase (acetoacetyl-CoA) (EC 1.1.1.35), encoded by WP_013175530.1 or WP_013176140.1.
- Acetyl-CoA + Butanoyl-CoA ⇌ 3-Oxohexanoyl-CoA + CoA in the cytosol. Acetyl-CoA C-acyltransferase (butanoyl-CoA) (r) (EC 2.3.1.9), encoded by WP_013174763.1 or WP_013175062.1 or WP_013176138.1 or WP_013176141.1.
- 3-Oxohexanoyl-CoA + H+ + NADH ⇌ (S)-3-Hydroxyhexanoyl-CoA + NAD+ in the cytosol. 3-hydroxyacyl-CoA dehydrogenase (3-oxohexanoyl-CoA) (EC 1.1.1.35), encoded by WP_013175580.1 or WP_013176237.1 or WP_041433318.1.
- (S)-3-Hydroxyhexanoyl-CoA + NAD+ → 3-Oxohexanoyl-CoA + H+ + NADH in the cytosol. 3-hydroxyacyl-CoA dehydrogenase (3-oxohexanoyl-CoA) (EC 1.1.1.35), encoded by WP_013175530.1 or WP_013176140.1.
- Acetyl-CoA + Hexanoyl-CoA (n-C6:0CoA) ⇌ 3-Oxooctanoyl-CoA + CoA in the cytosol. Acetyl-CoA C-acyltransferase (hexanoyl-CoA) (r) (EC 2.3.1.9), encoded by WP_013174763.1 or WP_013176138.1 or WP_013176141.1.
- 3-Oxooctanoyl-CoA + H+ + NADH ⇌ (S)-3-Hydroxyoctanoyl-CoA + NAD+ in the cytosol. 3-hydroxyacyl-CoA dehydrogenase (3-oxooctanoyl-CoA) (EC 1.1.1.35), encoded by WP_013175580.1 or WP_013176237.1 or WP_041433318.1.
- (S)-3-Hydroxyoctanoyl-CoA + NAD+ → 3-Oxooctanoyl-CoA + H+ + NADH in the cytosol. 3-hydroxyacyl-CoA dehydrogenase (3-oxooctanoyl-CoA) (EC 1.1.1.35), encoded by WP_013175530.1 or WP_013176140.1.
- Acetyl-CoA + Octanoyl-CoA (n-C8:0CoA) ⇌ 3-Oxodecanoyl-CoA + CoA in the cytosol. Acetyl-CoA C-acyltransferase (octanoyl-CoA) (r) (EC 2.3.1.9), encoded by WP_013174763.1 or WP_013176138.1 or WP_013176141.1.
- 3-Oxodecanoyl-CoA + H+ + NADH ⇌ (S)-3-Hydroxydecanoyl-CoA + NAD+ in the cytosol. 3-hydroxyacyl-CoA dehydrogenase (3-oxodecanoyl-CoA) (EC 1.1.1.35), encoded by WP_013175580.1 or WP_013176237.1 or WP_041433318.1.
- (S)-3-Hydroxydecanoyl-CoA ⇌ Trans-Dec-2-enoyl-CoA + H2O in the cytosol. 3-hydroxyacyl-CoA dehydratase (3-hydroxydecanoyl-CoA) (EC 4.2.1.74), encoded by WP_013174672.1 or WP_013174688.1 or WP_013176238.1 or WP_013176341.1 or WP_083761939.1.
- Decanoyl-CoA (n-C10:0CoA) + FAD ⇌ Trans-Dec-2-enoyl-CoA + FADH2 in the cytosol. Acyl-CoA dehydrogenase (decanoyl-CoA) (EC 1.3.99.3), encoded by WP_013174641.1 or WP_013175056.1 or WP_013176232.1.
- (S)-3-Hydroxydecanoyl-CoA + NAD+ → 3-Oxodecanoyl-CoA + H+ + NADH in the cytosol. 3-hydroxyacyl-CoA dehydrogenase (3-oxodecanoyl-CoA) (EC 1.1.1.35), encoded by WP_013175530.1 or WP_013176140.1.
- 3-Oxododecanoyl-CoA + CoA → Acetyl-CoA + Decanoyl-CoA (n-C10:0CoA) in the cytosol. Acetyl-CoA C-acyltransferase (decanoyl-CoA) (r) (EC 2.3.1.9), encoded by WP_013174763.1 or WP_013176138.1 or WP_013176141.1.
- Acetyl-CoA + Dodecanoyl-CoA (n-C12:0CoA) ⇌ 3-Oxotetradecanoyl-CoA + CoA in the cytosol. Acetyl-CoA C-acyltransferase (dodecanoyl-CoA) (r) (EC 2.3.1.9), encoded by WP_013174763.1 or WP_013176138.1 or WP_013176141.1.
- 3-Oxotetradecanoyl-CoA + H+ + NADH ⇌ (S)-3-Hydroxytetradecanoyl-CoA + NAD+ in the cytosol. 3-hydroxyacyl-CoA dehydrogenase (3-oxotetradecanoyl-CoA) (EC 1.1.1.35), encoded by WP_013175580.1 or WP_013176237.1 or WP_041433318.1.
- (S)-3-Hydroxytetradecanoyl-CoA + NAD+ → 3-Oxotetradecanoyl-CoA + H+ + NADH in the cytosol. 3-hydroxyacyl-CoA dehydrogenase (3-oxotetradecanoyl-CoA) (EC 1.1.1.35), encoded by WP_013175530.1 or WP_013176140.1.
- Acetyl-CoA + Tetradecanoyl-CoA (n-C14:0CoA) ⇌ 3-Oxohexadecanoyl-CoA + CoA in the cytosol. Acetyl-CoA C-acyltransferase (tetradecanoyl-CoA) (r) (EC 2.3.1.9), encoded by WP_013174763.1 or WP_013176138.1 or WP_013176141.1.
- 3-Oxohexadecanoyl-CoA + H+ + NADH ⇌ (S)-3-Hydroxyhexadecanoyl-CoA + NAD+ in the cytosol. 3-hydroxyacyl-CoA dehydrogenase (3-oxohexadecanoyl-CoA) (EC 1.1.1.35), encoded by WP_013175580.1 or WP_013176237.1 or WP_041433318.1.
- (S)-3-Hydroxyhexadecanoyl-CoA + NAD+ → 3-Oxohexadecanoyl-CoA + H+ + NADH in the cytosol. 3-hydroxyacyl-CoA dehydrogenase (3-oxohexadecanoyl-CoA) (EC 1.1.1.35), encoded by WP_013175530.1 or WP_013176140.1.
- 3-Oxooctadecanoyl-CoA + CoA ⇌ Acetyl-CoA + Palmitoyl-CoA (n-C16:0CoA) in the cytosol. Acetyl-CoA acyltransferase (hexadecanoyl-CoA), (r), encoded by WP_013174763.1 or WP_013176138.1 or WP_013176141.1.
- Acetyl-CoA + ATP + Bicarbonate → ADP + H+ + Malonyl-CoA + Phosphate in the cytosol. Acetyl-CoA carboxylase (EC 6.4.1.2), no gene assigned.
- Acyl carrier protein + Malonyl-CoA ⇌ CoA + Malonyl-[acyl-carrier protein] in the cytosol. Malonyl-CoA-ACP transacylase (EC 2.3.1.86), encoded by WP_013175613.1 or (WP_013175611.1 and WP_013175613.1).
- Acetyl-ACP + H+ + Malonyl-[acyl-carrier protein] → Acyl carrier protein + Acetoacetyl-ACP + CO2 in the cytosol. Beta-ketoacyl-ACP synthase (EC 2.3.1.86), encoded by WP_013175610.1 or WP_013175615.1.
- Acyl carrier protein + Acetyl-CoA ⇌ Acetyl-ACP + CoA in the cytosol. Acetyl-CoA ACP transacylase (EC 2.3.1.86), encoded by WP_013175610.1 or WP_013175615.1.
- Acetyl-CoA + H+ + Malonyl-[acyl-carrier protein] → Acetoacetyl-ACP + CO2 + CoA in the cytosol. Beta-ketoacyl-ACP synthase (2) (EC 2.3.1.180), encoded by WP_013175610.1 or WP_013175615.1.
- H+ + Malonyl-[acyl-carrier protein] → Acetyl-ACP + CO2 in the cytosol. Malonyl-ACP decarboxylase (EC 4.1.1.87), encoded by WP_013175610.1 or WP_013175615.1.
- 3-Oxododecanoyl-CoA + H+ + NADH ⇌ (S)-3-Hydroxydodecanoyl-CoA + NAD+ in the cytosol. 3-hydroxyacyl-CoA dehydrogenase (3-oxododecanoyl-CoA) (EC 1.1.1.35), encoded by WP_013175580.1 or WP_013176237.1 or WP_041433318.1.
- (S)-3-Hydroxydodecanoyl-CoA + NAD+ → 3-Oxododecanoyl-CoA + H+ + NADH in the cytosol. 3-hydroxyacyl-CoA dehydrogenase (3-oxododecanoyl-CoA) (EC 1.1.1.35), encoded by WP_013175530.1 or WP_013176140.1.
- 3-Oxooctadecanoyl-CoA + H+ + NADH ⇌ (S)-3-Hydroxyoctadecanoyl-CoA + NAD+ in the cytosol. 3-hydroxyacyl-CoA dehydrogenase (3-oxooctadecanoyl-CoA), peroxisomal (EC 1.1.1.35), encoded by WP_013175580.1 or WP_013176237.1 or WP_041433318.1.
- (S)-3-Hydroxyoctadecanoyl-CoA + NAD+ → 3-Oxooctadecanoyl-CoA + H+ + NADH in the cytosol. 3-hydroxyacyl-CoA dehydrogenase (3-oxooctadecanoyl-CoA) (EC 1.1.1.35), encoded by WP_013175530.1.